Organism: Hymenobacter fodinae. Proteins placed by automatic annotation (unreviewed entries).

Other members. Genes: EU556_23920 (A0A4Z0P189), EU556_09305 (A0A4Z0P6A0)

Pathway: UDP-alpha-D-xylose biosynthesis (nucleotide-sugar biosynthesis) in Hymenobacter fodinae.
